EMBL GEMs Spirochaeta lutea JC230: Purine and Pyrimidine Biosynthesis
Organism: Spirochaeta lutea JC230
20 reactions and 20 genes.
The model file names no subsystems; reactions are grouped by the subsystem or pathway that their identifiers have in BiGG, VMH, KEGG or MetaCyc, so a group may be only a fragment of its pathway.

- L-Aspartate + GTP + IMP -> N6-(1,2-Dicarboxyethyl)-AMP + GDP + 2 H+ + Phosphate in the cytosol. Adenylosuccinate synthase (EC 6.3.4.4), encoded by WP_037544617.1.
- N6-(1,2-Dicarboxyethyl)-AMP <-> AMP + Fumarate in the cytosol. Adenylsuccinate lyase (EC 4.3.2.2), encoded by WP_037544621.1.
- (S)-2-[5-Amino-1-(5-phospho-D-ribosyl)imidazole-4-carboxamido]succinate <-> 5-Amino-1-(5-Phospho-D-ribosyl)imidazole-4-carboxamide + Fumarate in the cytosol. Adenylosuccinate lyase (EC 4.3.2.2), encoded by WP_037544621.1.
- 10-Formyltetrahydrofolate + 5-Amino-1-(5-Phospho-D-ribosyl)imidazole-4-carboxamide <-> 5-Formamido-1-(5-phospho-D-ribosyl)imidazole-4-carboxamide + 5,6,7,8-Tetrahydrofolate in the cytosol. Phosphoribosylaminoimidazolecarboxamide formyltransferase (EC 2.1.2.3), encoded by WP_037544627.1 or WP_037544629.1.
- H2O + IMP <-> 5-Formamido-1-(5-phospho-D-ribosyl)imidazole-4-carboxamide in the cytosol. IMP cyclohydrolase (EC 3.5.4.10), encoded by WP_037544627.1 or WP_037544629.1.
- 10-Formyltetrahydrofolate + N1-(5-Phospho-D-ribosyl)glycinamide <-> N2-Formyl-N1-(5-phospho-D-ribosyl)glycinamide + H+ + 5,6,7,8-Tetrahydrofolate in the cytosol. Phosphoribosylglycinamide formyltransferase (EC 2.1.2.2), encoded by WP_037545589.1.
- ATP + N2-Formyl-N1-(5-phospho-D-ribosyl)glycinamide + L-Glutamine + H2O -> ADP + 2-(Formamido)-N1-(5-phospho-D-ribosyl)acetamidine + L-Glutamate + H+ + Phosphate in the cytosol. Phosphoribosylformylglycinamidine synthase (EC 6.3.5.3), encoded by WP_052078663.1 and WP_081942085.1.
- ATP + 2-(Formamido)-N1-(5-phospho-D-ribosyl)acetamidine -> ADP + 5-amino-1-(5-phospho-D-ribosyl)imidazole + 2 H+ + Phosphate in the cytosol. Phosphoribosylaminoimidazole synthase (EC 6.3.3.1), encoded by WP_037545592.1.
- L-Aspartate + Carbamoyl phosphate -> N-Carbamoyl-L-aspartate + H+ + Phosphate in the cytosol. Aspartate carbamoyltransferase (EC 2.1.3.2), encoded by WP_081941851.1.
- (S)-Dihydroorotate + H2O <-> N-Carbamoyl-L-aspartate + H+ in the cytosol. Dihydroorotase (EC 3.5.2.3), encoded by WP_037547981.1.
- ATP + L-Glutamine + H2O + UTP -> ADP + CTP + L-Glutamate + 2 H+ + Phosphate in the cytosol. CTP synthase (glutamine) (EC 6.3.4.2), encoded by WP_037547724.1.
- (S)-Dihydroorotate + Menaquinone 8 -> Menaquinol 8 + Orotate in the cytosol. Dihydroorotic acid (menaquinone-8), encoded by WP_037548687.1 and WP_037548689.1.
- Orotidine 5'-phosphate + Diphosphate <-> Orotate + 5-Phospho-alpha-D-ribose 1-diphosphate in the cytosol. Orotate phosphoribosyltransferase (EC 2.4.2.10), encoded by WP_052078753.1.
- L-Glutamine + H2O + 5-Phospho-alpha-D-ribose 1-diphosphate -> L-Glutamate + Diphosphate + 5-Phospho-beta-D-ribosylamine in the cytosol. Glutamine phosphoribosyldiphosphate amidotransferase (EC 2.4.2.14), encoded by WP_037545594.1.
- ATP + Glycine + 5-Phospho-beta-D-ribosylamine <-> ADP + N1-(5-Phospho-D-ribosyl)glycinamide + H+ + Phosphate in the cytosol. Phosphoribosylglycinamide synthase (EC 6.3.4.13), encoded by WP_037545586.1.
- H2O + IMP + NAD+ -> H+ + NADH + Xanthosine 5'-phosphate in the cytosol. IMP dehydrogenase (EC 1.1.1.205), encoded by WP_037544619.1.
- ATP + Ammonium + Xanthosine 5'-phosphate -> AMP + GMP + 2 H+ + Diphosphate in the cytosol. GMP synthase (EC 6.3.5.2), encoded by WP_037544615.1 or WP_081942170.1.
- ATP + L-Glutamine + H2O + Xanthosine 5'-phosphate -> AMP + L-Glutamate + GMP + 2 H+ + Diphosphate in the cytosol. GMP synthase (EC 6.3.5.2), encoded by WP_037544615.1 or WP_081942170.1.
- H+ + Orotidine 5'-phosphate -> CO2 + UMP in the cytosol. Orotidine-5'-phosphate decarboxylase (EC 4.1.1.23), encoded by WP_052078753.1.
- 5-amino-1-(5-phospho-D-ribosyl)imidazole-4-carboxylate + L-Aspartate + ATP -> (S)-2-[5-Amino-1-(5-phospho-D-ribosyl)imidazole-4-carboxamido]succinate + ADP + H+ + Phosphate in the cytosol. Phosphoribosylaminoimidazolesuccinocarboxamide synthase (EC 6.3.2.6), encoded by WP_037546156.1.